EMBL GEMs Buchnera aphidicola str Ua Uroleucon ambrosiae, a genome-scale metabolic model of Buchnera aphidicola str Ua Uroleucon ambrosiae: subsystems with one or two reactions
The model file names no subsystems; reactions are grouped by the subsystem or pathway that their identifiers have in BiGG, VMH, KEGG or MetaCyc, so a group may be only a fragment of its pathway.

1 2 Propanediol Catabolism
- (R)-Propane-1,2-diol → H2O + Propanal in the cytosol. R Propane 1 2 diol dehydratase, no gene assigned.
- CoA + NAD+ + Propanal ⇌ H+ + NADH + Propanoyl-CoA in the cytosol. Methylmalonate-semialdehyde dehydrogenase (propanol) (EC 1.2.1.87), no gene assigned.

Urea cycle and metabolism of amino groups
- 4-Aminobutanal + H2O + NADP+ → 4-Aminobutanoate + 2 H+ + NADPH in the cytosol. 4-Aminobutyraldehyde:NAD+ oxidoreductase (EC 1.2.1.3), no gene assigned.

Aminosugars metabolism
- N-Acetyl-D-glucosamine 6-phosphate ⇌ N-Acetyl-D-glucosamine 1-phosphate in the cytosol. Phosphoacetylglucosamine mutase (EC 5.4.2.3), no gene assigned.

Citric Acid Cycle
- Citrate ⇌ Isocitrate in the cytosol. Aconitase (EC 4.2.1.3), no gene assigned.
- 2-Oxoglutarate + CoA + NAD+ → CO2 + NADH + Succinyl-CoA in the cytosol. 2-Oxogluterate dehydrogenase (EC 2.3.1.61), encoded by WP_014499919.1 and WP_014500003.1 and WP_014500004.1.

Vitamins & Cofactor Biosynthesis
- Acyl carrier protein + H2O → Apoprotein + H+ + Pantetheine 4'-phosphate in the cytosol. [acyl-carrier-protein] phosphodiesterase (EC 3.1.4.14), no gene assigned.

Purine metabolism
- 5-Amino-1-(5-Phospho-D-ribosyl)imidazole-4-carboxamide + ATP + Formate → ADP + 5-Formamido-1-(5-phospho-D-ribosyl)imidazole-4-carboxamide + Phosphate in the cytosol. AICART2 (EC 6.3.4.23), no gene assigned.
- Allantoin [extracellular space] + H+ [extracellular space] ⇌ Allantoin [cytosol] + H+ [cytosol]. Allantoin transport in via proton symport, no gene assigned.

IMP Biosynthesis
- 5-amino-1-(5-phospho-D-ribosyl)imidazole + CO2 ⇌ 5-amino-1-(5-phospho-D-ribosyl)imidazole-4-carboxylate + H+ in the cytosol. Phosphoribosylaminoimidazole carboxylase (EC 4.1.1.21), no gene assigned.

Alanine and Aspartate Metabolism
- 4-Phospho-L-aspartate + H+ + NADPH → L-Aspartate 4-semialdehyde + NADP+ + Phosphate in the cytosol. Aspartate semialdehyde dehydrogenase  irreversible (EC 1.2.1.11), encoded by WP_014500130.1.

Aromatic Compound degradation
- ATP + CoA + 4 H+ + Benzoate → AMP + Diphosphate + Benzoyl-CoA in the cytosol. Benzoate CoA ligase (EC 6.2.1.25), no gene assigned.
- CoA + 4 H+ + O-Succinylbenzoyl-CoA ⇌ Succinyl-CoA + Benzoyl-CoA in the cytosol. Benzoylsuccinyl-CoA thiolase, no gene assigned.

Secondary transporters
- 2-Dehydro-3-deoxy-D-gluconate [extracellular space] + H+ [extracellular space] ⇌ 2-Dehydro-3-deoxy-D-gluconate [cytosol] + H+ [cytosol]. 2-dehydro-3-deoxy-D-gluconate transport via proton symport, reversible, no gene assigned.

Folate biosynthesis
- Dihydroneopterin → Glycolaldehyde + 2 Amino 4 hydroxy 6 hydroxymethyl 7 8 dihydropteridine in the cytosol. Dihydroneopterin aldolase, no gene assigned.
- 4-Aminobenzoate + 2 Amino 4 hydroxy 6 hydroxymethyl 7 8 dihydropteridine → Dihydropteroate + H2O in the cytosol. Dihydropteroate synthase, no gene assigned.

Fatty Acid Metabolism
- ATP + 9 CoA + 7 FAD + 8 H2O + 8 NAD+ + Octadecenoate (n-C18:1) → 9 Acetyl-CoA + AMP + 7 FADH2 + 8 H+ + 8 NADH + Diphosphate in the cytosol. FAO10, no gene assigned.
- ATP + 9 CoA + 8 FAD + 8 H2O + 8 NAD+ + Octadecanoate (n-C18:0) → 9 Acetyl-CoA + AMP + 8 FADH2 + 8 H+ + 8 NADH + Diphosphate in the cytosol. Fatty acid oxidation (octadecanoate), no gene assigned.

Phosphate and sulfur
- O2 + Flavin mononucleotide reduced + Hexanesulfonate → FMN + H+ + H2O + Sulfite + Hexanal in the cytosol. FMN dependent monooxygenase  hexanesulfonate, no gene assigned.

Iron uptake and metabolism
- 2 Flavodoxin semi oxidized + NADPH → 2 Flavodoxin reduced + H+ + NADP+ in the cytosol. Flavodoxin reductase (NADPH), encoded by WP_014500000.1 and WP_014500245.1.

Membrane bioenergetics
- FMN + H+ + NADPH → NADP+ + Flavin mononucleotide reduced in the cytosol. FMN reductase  NADPH dependent, no gene assigned.

Glutamate metabolism
- ATP + L-Glutamate + Ammonium → ADP + L-Glutamine + H+ + Phosphate in the cytosol. Glutamine synthetase (EC 6.3.1.2), no gene assigned.
- L-Glutamine + H2O → L-Glutamate + Ammonium in the periplasm. Glutaminase (EC 6.3.5.5), no gene assigned.

Methylglyoxal Metabolism
- H2O + (R)-S-Lactoylglutathione → Reduced glutathione + H+ + D-Lactate in the cytosol. Hydroxyacylglutathione hydrolase (EC 3.1.2.6), encoded by WP_071818483.1.
- Dihydroxyacetone phosphate → Methylglyoxal + Phosphate in the cytosol. Methylglyoxal synthase (EC 4.2.3.3), spontaneous (no gene).

Calvin cycle/Pentose phosphate pathway
- (R)-S-Lactoylglutathione ⇌ Reduced glutathione + Methylglyoxal in the cytosol. Glyoxalase I; Ni-dependent (EC 4.4.1.5), no gene assigned.

Butanoate metabolism
- CO2 + H2O ⇌ H+ + Bicarbonate in the cytosol. HCO3 equilibration reaction (EC 4.2.1.1), spontaneous (no gene).

Energy Metabolism
- 2 H2 + NADP+ + Ferredoxin (oxidized form 4:2) ⇌ 3 H+ + NADPH + Ferredoxin (reduced form 4:2) in the cytosol. Ferredoxin NADPH linked hydrogenase, no gene assigned.

Nucleotide Metabolism
- H+ + H2O + 5-Methylcytosine ⇌ Ammonium + Thymine in the cytosol. 5-Methylcytosine aminohydrolase (EC 3.5.4.1), encoded by WP_079172809.1.

Polyprenyl Metabolism
- 2-C-methyl-D-erythritol 2,4-cyclodiphosphate + H+ → 1-hydroxy-2-methyl-2-(E)-butenyl 4-diphosphate + H2O in the cytosol. 2C-methyl-D-erythritol 2,4 cyclodiphosphate dehydratase, encoded by WP_014499989.1.

Inositol phosphate metabolism
- D-Glucose 6-phosphate → 1D-myo-Inositol 1-phosphate in the cytosol. Myo Inositol 1 phosphate synthase (EC 5.5.1.4), no gene assigned.

Oxidoreduction of electron transfer metabolites
- 4.5 H+ [cytosol] + NADH [cytosol] + Ubiquinone-8 [cytosol] → NAD+ [cytosol] + Ubiquinol-8 [cytosol] + 3.5 H+ [extracellular space]. NADH dehydrogenase (ubiquinone-8 & 3.5 protons) (EC 1.6.5.3), encoded by WP_014499870.1 and WP_014499871.1 and WP_014499872.1 and WP_014499874.1 and WP_014499875.1 and WP_014499876.1 and WP_014499877.1 and WP_014499878.1 and WP_014499879.1 and WP_014499880.1 and WP_014499881.1 and WP_014499882.1 and WP_044035041.1.

Biomass and maintenance functions
- ATP + H2O → ADP + H+ + Phosphate in the cytosol. Nucleoside-triphosphatase (ATP) (EC 3.6.4.9), encoded by WP_014499869.1 or WP_014500072.1.
- ATP + H2O → ADP + H+ + Phosphate in the cytosol. ATP maintenance requirement (EC 3.6.1.15, 3.6.1.3, 3.6.1.5), spontaneous (no gene).

Nitrite metabolism
- Nitrate + Reduced thioredoxin → H2O + Nitrite + Oxidized thioredoxin in the cytosol. NTRARz, encoded by WP_014499898.1.

Amino acids and related molecules
- Carbamoyl phosphate + L Ornithine ⇌ L-Citrulline + H+ + Phosphate in the cytosol. Ornithine carbamoyltransferase (EC 2.1.3.3), no gene assigned.

Photorespiration/Glyoxylate Degredation
- H+ + Oxalate → CO2 + Formate in the cytosol. Oxalate decarboxylase (EC 4.1.1.2), no gene assigned.

Aromatic Acid Breakdown
- Phenylacetic acid [extracellular space] ⇌ Phenylacetic acid [periplasm]. Phenylacetic acid transport via outer membrane porin, encoded by WP_014500053.1.

Anaplerotic Reactions
- H2O + Diphosphate → H+ + 2 Phosphate in the cytosol. Inorganic diphosphatase (EC 3.6.1.1), encoded by WP_014499814.1.
- ATP + Oxaloacetate → ADP + CO2 + Phosphoenolpyruvate in the cytosol. Phosphoenolpyruvate carboxykinase (EC 4.1.1.49), no gene assigned.

Pyridoxine Metabolism
- 2 Hydrogen peroxide + Pyridoxamine → 2 H2O + Ammonium + 0.5 O2 + Pyridoxal in the cytosol. Pyridoxal oxidase (EC 1.4.3.5), no gene assigned.

Alternate Carbon source
- H2O + Raffinose → D-Fructose + Melibiose in the periplasm. Raffinose hydrolase (EC 3.2.1.26), no gene assigned.

Amino Acid Metabolism
- L-Homoserine + O-Phospho-L-serine → O-Phospho-L-homoserine + L-Serine in the cytosol. Phosphoserine:homoserine phosphotransferase, no gene assigned.

Sulfur metabolism
- 2 Reduced glutathione + Thiosulfate ⇌ Oxidized glutathione + Hydrogen sulfide + Sulfite in the cytosol. Thiosulfate Reductase (EC 2.8.1.3), no gene assigned.
- 5 H+ + 3 NADPH + Sulfite → 3 H2O + Hydrogen sulfide + 3 NADP+ in the cytosol. Sulfite reductase (NADPH2) (EC 1.8.1.2), encoded by WP_014500111.1 and WP_044035121.1.

Glycine, serine, alanine, and threonine metabolism
- L-Allo-threonine → Acetaldehyde + Glycine in the cytosol. L-allo-Threonine Aldolase (EC 4.1.2.5), encoded by WP_044035055.1.
- L-Threonine → Acetaldehyde + Glycine in the cytosol. Threonine aldolase (EC 4.1.2.5), encoded by WP_044035055.1.